Pathway: Valine, leucine and isoleucine degradation - Methanosarcina horonobensis
KEGG pathway mhor00280
Organism: Methanosarcina horonobensis (Prokaryotes > Archaea > Methanobacteriota > Methanosarcina)
The steps and any description are KEGG's general ones. This genome's genes are matched to them by orthology.
Class: Metabolism > Amino acid metabolism

[Reactions]
L-Leucine <=> 4-Methyl-2-oxopentanoate. L-Leucine + 2-Oxoglutarate <=> 4-Methyl-2-oxopentanoate + L-Glutamate (R01090, EC 2.6.1.42). Catalysed by branched-chain amino acid aminotransferase: MSHOH_0343, MSHOH_1507.
4-Methyl-2-oxopentanoate => 3-Methylbutanoyl-CoA. 4-Methyl-2-oxopentanoate + CoA + 2 Oxidized ferredoxin <=> 3-Methylbutanoyl-CoA + CO2 + 2 Reduced ferredoxin + H+ (R08566, EC 1.2.7.7). Catalysed by 2-oxoisovalerate ferredoxin oxidoreductase alpha subunit: MSHOH_1580; 2-oxoisovalerate ferredoxin oxidoreductase beta subunit: MSHOH_1579; 2-oxoisovalerate ferredoxin oxidoreductase delta subunit: MSHOH_1581.
Acetyl-CoA <=> Acetoacetyl-CoA. 2 Acetyl-CoA <=> CoA + Acetoacetyl-CoA (R00238, EC 2.3.1.9). Catalysed by acetyl-CoA C-acetyltransferase: MSHOH_0523.
Acetyl-CoA + Acetoacetyl-CoA => (S)-3-Hydroxy-3-methylglutaryl-CoA. (S)-3-Hydroxy-3-methylglutaryl-CoA + CoA <=> Acetyl-CoA + H2O + Acetoacetyl-CoA (R01978, EC 2.3.3.10). Catalysed by hydroxymethylglutaryl-CoA synthase: MSHOH_0522.
L-Valine <=> 3-Methyl-2-oxobutanoic acid. L-Valine + 2-Oxoglutarate <=> 3-Methyl-2-oxobutanoic acid + L-Glutamate (R01214, EC 2.6.1.42). Catalysed by branched-chain amino acid aminotransferase: MSHOH_0343, MSHOH_1507.
3-Methyl-2-oxobutanoic acid => 2-Methylpropanoyl-CoA. 3-Methyl-2-oxobutanoic acid + CoA + 2 Oxidized ferredoxin <=> 2-Methylpropanoyl-CoA + CO2 + 2 Reduced ferredoxin + H+ (R07160, EC 1.2.7.7). Catalysed by 2-oxoisovalerate ferredoxin oxidoreductase alpha subunit: MSHOH_1580; 2-oxoisovalerate ferredoxin oxidoreductase beta subunit: MSHOH_1579; 2-oxoisovalerate ferredoxin oxidoreductase delta subunit: MSHOH_1581.
(S)-3-Methyl-2-oxopentanoic acid => (S)-2-Methylbutanoyl-CoA. (S)-3-Methyl-2-oxopentanoic acid + CoA + 2 Oxidized ferredoxin <=> (S)-2-Methylbutanoyl-CoA + CO2 + 2 Reduced ferredoxin + H+ (R08567, EC 1.2.7.7). Catalysed by 2-oxoisovalerate ferredoxin oxidoreductase alpha subunit: MSHOH_1580; 2-oxoisovalerate ferredoxin oxidoreductase beta subunit: MSHOH_1579; 2-oxoisovalerate ferredoxin oxidoreductase delta subunit: MSHOH_1581.
L-Isoleucine <=> (S)-3-Methyl-2-oxopentanoic acid. L-Isoleucine + 2-Oxoglutarate <=> (S)-3-Methyl-2-oxopentanoic acid + L-Glutamate (R02199, EC 2.6.1.42). Catalysed by branched-chain amino acid aminotransferase: MSHOH_0343, MSHOH_1507.

[Compounds on the reference map, across all species]
Acetyl-CoA; Thiamin diphosphate; Succinyl-CoA; Propanoyl-CoA; L-Leucine; 3-Methyl-2-oxobutanoic acid; Acetoacetate; L-Valine; 4-Methyl-2-oxopentanoate; Acetoacetyl-CoA; 2-Methyl-3-oxopropanoate; (S)-3-Hydroxy-3-methylglutaryl-CoA; L-Isoleucine; 2-Methylpropanoyl-CoA; (S)-3-Methyl-2-oxopentanoic acid; (S)-Methylmalonyl-CoA; (R)-3-Amino-2-methylpropanoate; (R)-Methylmalonyl-CoA; Methylmalonate; 3-Methylbutanoyl-CoA; 3-Methylcrotonyl-CoA; 3-Methylglutaconyl-CoA; L-3-Aminoisobutanoate; 2-Methylacetoacetyl-CoA; 2-Methylbut-2-enoyl-CoA; 2-Methylprop-2-enoyl-CoA; (2S,3S)-3-Hydroxy-2-methylbutanoyl-CoA; Branched chain fatty acid; 3-Hydroxyisovaleryl-CoA; (S)-3-Hydroxyisobutyryl-CoA; (S)-3-Hydroxyisobutyrate; (S)-Methylmalonate semialdehyde; Enzyme N6-(lipoyl)lysine; Enzyme N6-(dihydrolipoyl)lysine; 3-Methyl-1-hydroxybutyl-ThPP; [Dihydrolipoyllysine-residue (2-methylpropanoyl)transferase] S-(3-methylbutanoyl)dihydrolipoyllysine; 2-Methyl-1-hydroxypropyl-ThPP; [Dihydrolipoyllysine-residue (2-methylpropanoyl)transferase] S-(2-methylpropanoyl)dihydrolipoyllysine; 2-Methyl-1-hydroxybutyl-ThPP; [Dihydrolipoyllysine-residue (2-methylpropanoyl)transferase] S-(2-methylbutanoyl)dihydrolipoyllysine; (S)-2-Methylbutanoyl-CoA; 3-Hydroxyisovalerate

[Related pathways]
Citrate cycle (TCA cycle); Pyrimidine metabolism; Valine, leucine and isoleucine biosynthesis; Propanoate metabolism; Terpenoid backbone biosynthesis
